Solute transport > channels > MCU calcium uniporter complex > regulatory component MICU
Physcomitrium patens, MapMan bin assignment (MapMan store resource 542)

Identifier: 24.3.15.2
Parent bin: Solute transport > channels > MCU calcium uniporter complex

Genes assigned to this bin (2):
- pp3c10_7560v3.1
- pp3c2_7480v3.1
